Acetoin degradation in Actinopolyspora biskrensis

Class: Ketone degradation. Proteins placed by automatic annotation (unreviewed entries).

Other members. Genes: FHR84_000091 (A0A852Z399)
